Pathway: Sulfur relay system - Paradevosia tibetensis
KEGG pathway yti04122
Organism: Paradevosia tibetensis (Prokaryotes > Bacteria > Alphaproteobacteria > Paradevosia)
Genes are placed on KEGG's reference pathway by orthology. The organism may not use every step.
Class: Genetic Information Processing > Folding, sorting and degradation

Interactions and regulation (reference wiring, genes placed by orthology)
* FNA67_11890 [iscS] activates sseA/FNA67_05800 [TST].
* FNA67_11890 [iscS] activates FNA67_19305 [tusA].
* moaD activates FNA67_15945 [MOCS2B].

Genes
* FNA67_11890: aminotransferase class V-fold PLP-dependent enzyme [K04487; EC 2.8.1.7]
* sseA (FNA67_16505): 3-mercaptopyruvate sulfurtransferase [K01011; EC 2.8.1.1, 2.8.1.2]
* FNA67_05800: sulfurtransferase [K01011; EC 2.8.1.1, 2.8.1.2]
* FNA67_19305: sulfurtransferase TusA family protein [K04085; EC 2.8.1.-]
* mnmA (FNA67_17545): tRNA 2-thiouridine(34) synthase MnmA [K00566; EC 2.8.1.13]
* FNA67_15945: molybdenum cofactor biosynthesis protein MoaE [K03635; EC 2.8.1.12]
* moaA (FNA67_05160): GTP 3',8-cyclase MoaA [K03639; EC 4.1.99.22]
* moaA (FNA67_06845): GTP 3',8-cyclase MoaA [K03639; EC 4.1.99.22]
* moaD (FNA67_15940): molybdopterin converting factor subunit 1 [K03636]
* moaC (FNA67_10180): cyclic pyranopterin monophosphate synthase MoaC [K03637; EC 4.6.1.17]
* moaB (FNA67_05395): molybdenum cofactor biosynthesis protein B [K03638; EC 2.7.7.75]
